A KEGG organism pathway
Organism: Apirhabdus apintestini (Prokaryotes > Bacteria > Enterobacteria > Apirhabdus)
Derived from the reference map by orthology, which does not show that the pathway is active here.
Only part of this genome's gene assignments is listed here.

[Reaction sequence 1]
Step 1: ADP => dADP. dADP + Thioredoxin disulfide + H2O <=> Thioredoxin + ADP (R02017, EC 1.17.4.1). Catalysed by ribonucleoside-diphosphate reductase beta chain: nrdB (QNH14_05860).
Step 2: dADP => dATP. ATP + dADP <=> ADP + dATP (R01137, EC 2.7.4.6). Catalysed by nucleoside-diphosphate kinase: ndk (QNH14_04770).
Step 3: New starting compound: GDP => dGDP. dGDP + Thioredoxin disulfide + H2O <=> GDP + Thioredoxin (R02019, EC 1.17.4.1). Catalysed by ribonucleoside-diphosphate reductase beta chain: nrdB.
Step 4: dGDP => dGTP. ATP + dGDP <=> ADP + dGTP (R01857, EC 2.7.4.6). Catalysed by nucleoside-diphosphate kinase: ndk.
Step 5: New starting compound: CDP => dCDP. dCDP + Thioredoxin disulfide + H2O <=> Thioredoxin + CDP (R02024, EC 1.17.4.1). Catalysed by ribonucleoside-diphosphate reductase beta chain: nrdB.
Step 6: dCDP <=> dCTP. ATP + dCDP <=> ADP + dCTP (R02326, EC 2.7.4.6). Catalysed by nucleoside-diphosphate kinase: ndk.
Step 7: New starting compound: UDP => dUDP. dUDP + Thioredoxin disulfide + H2O <=> Thioredoxin + UDP (R02018, EC 1.17.4.1). Catalysed by ribonucleoside-diphosphate reductase beta chain: nrdB.
Step 8: dUDP <=> dUTP. ATP + dUDP <=> ADP + dUTP (R02331, EC 2.7.4.6). Catalysed by nucleoside-diphosphate kinase: ndk.

[Further reactions]
* Carbamoyl phosphate => N-Carbamoyl-L-aspartate. Carbamoyl phosphate + L-Aspartate <=> Orthophosphate + N-Carbamoyl-L-aspartate (R01397, EC 2.1.3.2). Catalysed by aspartate carbamoyltransferase regulatory subunit: pyrI (QNH14_18365).
* dTDP <=> dTTP. ATP + dTDP <=> ADP + dTTP (R02093, EC 2.7.4.6). Catalysed by nucleoside-diphosphate kinase: ndk.
* UDP <=> UTP. ATP + UDP <=> ADP + UTP (R00156, EC 2.7.4.6). Catalysed by nucleoside-diphosphate kinase: ndk.
* CTP <=> CDP. ATP + CDP <=> ADP + CTP (R00570, EC 2.7.4.6). Catalysed by nucleoside-diphosphate kinase: ndk.
* UMP => Uridine. UMP + H2O <=> Uridine + Orthophosphate (R00963, EC 3.1.3.5). Catalysed by 5'-nucleotidase / UDP-sugar diphosphatase: ushA (QNH14_14115).
* Uridine => Uracil. Uridine + H2O <=> Uracil + D-Ribose (R01080, EC 3.2.2.8). Catalysed by ribosylpyrimidine nucleosidase: rihB (QNH14_08060).
* dUMP => Deoxyuridine. dUMP + H2O <=> Deoxyuridine + Orthophosphate (R02102, EC 3.1.3.5). Catalysed by 5'-nucleotidase / UDP-sugar diphosphatase: ushA.
* dTMP => Thymidine. dTMP + H2O <=> Thymidine + Orthophosphate (R01569, EC 3.1.3.5). Catalysed by 5'-nucleotidase / UDP-sugar diphosphatase: ushA.
* CMP => Cytidine. CMP + H2O <=> Cytidine + Orthophosphate (R00511, EC 3.1.3.5). Catalysed by 5'-nucleotidase / UDP-sugar diphosphatase: ushA.
* dCMP => Deoxycytidine. dCMP + H2O <=> Deoxycytidine + Orthophosphate (R01664, EC 3.1.3.5). Catalysed by 5'-nucleotidase / UDP-sugar diphosphatase: ushA.
* 2'-Deoxy-5-hydroxymethylcytidine-5'-diphosphate => 2'-Deoxy-5-hydroxymethylcytidine-5'-triphosphate. 2'-Deoxy-5-hydroxymethylcytidine-5'-diphosphate + ATP <=> 2'-Deoxy-5-hydroxymethylcytidine-5'-triphosphate + ADP (R00139, EC 2.7.4.6). Catalysed by nucleoside-diphosphate kinase: ndk.
* Cytidine => Cytosine. Cytidine + H2O <=> Cytosine + D-Ribose (R02137, EC 3.2.2.8). Catalysed by ribosylpyrimidine nucleosidase: rihB.

Name of this pathway: Pyrimidine metabolism - Apirhabdus apintestini
KEGG pathway aapt00240
Class: Metabolism > Nucleotide metabolism
